A KEGG organism pathway
Organism: Aromatoleum aromaticum (Prokaryotes > Bacteria > Betaproteobacteria > Aromatoleum)
Derived from the reference map by orthology, which does not show that the pathway is active here.

Reaction sequence 1:
1) Phosphatidylethanolamine => Phosphatidyl-N-methylethanolamine. S-Adenosyl-L-methionine + Phosphatidylethanolamine <=> S-Adenosyl-L-homocysteine + Phosphatidyl-N-methylethanolamine (R02056, EC 2.1.1.17). Catalysed by phosphatidylethanolamine/phosphatidyl-N-methylethanolamine N-methyltransferase: pemT (ebA6680).
2) Phosphatidyl-N-methylethanolamine => Phosphatidyl-N-dimethylethanolamine. S-Adenosyl-L-methionine + Phosphatidyl-N-methylethanolamine <=> S-Adenosyl-L-homocysteine + Phosphatidyl-N-dimethylethanolamine (R03424, EC 2.1.1.71). Catalysed by phosphatidylethanolamine/phosphatidyl-N-methylethanolamine N-methyltransferase: pemT.
3) Phosphatidyl-N-dimethylethanolamine => Phosphatidylcholine. S-Adenosyl-L-methionine + Phosphatidyl-N-dimethylethanolamine <=> S-Adenosyl-L-homocysteine + Phosphatidylcholine (R01320, EC 2.1.1.71). Catalysed by phosphatidylethanolamine/phosphatidyl-N-methylethanolamine N-methyltransferase: pemT.

Reaction sequence 2:
1) Phosphatidate => CDP-diacylglycerol. CTP + Phosphatidate <=> Diphosphate + CDP-diacylglycerol (R01799, EC 2.7.7.41). Catalysed by phosphatidate cytidylyltransferase: cdsA (ebA5992).
2) CDP-diacylglycerol => Phosphatidylserine. CDP-diacylglycerol + L-Serine <=> CMP + Phosphatidylserine (R01800, EC 2.7.8.8). Catalysed by CDP-diacylglycerol---serine O-phosphatidyltransferase: pssA (ebA7137).
3) Phosphatidylserine => Phosphatidylethanolamine. Phosphatidylserine <=> Phosphatidylethanolamine + CO2 (R02055, EC 4.1.1.65). Catalysed by phosphatidylserine decarboxylase: psd (ebA7135).

Further reactions:
* Phosphatidylcholine => Phosphatidate. Phosphatidylcholine + H2O <=> Phosphatidate + Choline (R01310, EC 3.1.4.4). Catalysed by phospholipase D1/2: ebA6946.
* 1,2-Diacyl-sn-glycerol => Phosphatidate. ATP + 1,2-Diacyl-sn-glycerol <=> ADP + Phosphatidate (R02240, EC 2.7.1.107). Catalysed by diacylglycerol kinase (ATP): dgkA (ebA1477), dgkA (ebA5579).
* Phosphatidylcholine => 1-Acyl-sn-glycero-3-phosphocholine. Phosphatidylcholine + H2O <=> 1-Acyl-sn-glycero-3-phosphocholine + Fatty acid (R01315, EC 3.1.1.4). Catalysed by phospholipase A1/A2: ebA4393.
* Phosphatidylcholine => 2-Acyl-sn-glycero-3-phosphocholine. Phosphatidylcholine + H2O <=> 2-Acyl-sn-glycero-3-phosphocholine + Fatty acid (R01316, EC 3.1.1.32). Catalysed by phospholipase A1/A2: ebA4393.
* sn-Glycero-3-phosphocholine => sn-Glycerol 3-phosphate + Choline. sn-Glycero-3-phosphocholine + H2O <=> Choline + sn-Glycerol 3-phosphate (R01030, EC 3.1.4.46). Catalysed by glycerophosphoryl diester phosphodiesterase: ugpQ (ebA4509).
* sn-Glycerol 3-phosphate <=> Glycerone phosphate. sn-Glycerol 3-phosphate + NAD+ <=> Glycerone phosphate + NADH + H+ (R00842, EC 1.1.1.94). Catalysed by glycerol-3-phosphate dehydrogenase (NAD(P)+): gspA (ebA1060).
* 1-Acyl-sn-glycerol 3-phosphate => Phosphatidate. Phosphatidate + CoA <=> 1-Acyl-sn-glycerol 3-phosphate + Acyl-CoA (R02241, EC 2.3.1.51). Catalysed by 1-acyl-sn-glycerol-3-phosphate acyltransferase: nlaB (ebA1327), plsC (ebA3306), plsC (ebA5567).
* sn-Glycerol 3-phosphate <=> Glycerone phosphate. sn-Glycerol 3-phosphate + NADP+ <=> Glycerone phosphate + NADPH + H+ (R00844, EC 1.1.1.94). Catalysed by glycerol-3-phosphate dehydrogenase (NAD(P)+): gspA.
* sn-Glycerol 3-phosphate <=> Glycerone phosphate. sn-Glycerol 3-phosphate + FAD <=> Glycerone phosphate + FADH2 (R00848, EC 1.1.5.3). Catalysed by glycerol-3-phosphate dehydrogenase: ebA4463.
* sn-Glycerol 3-phosphate => 1-Acyl-sn-glycerol 3-phosphate. Acyl phosphate + sn-Glycerol 3-phosphate <=> 1-Acyl-sn-glycerol 3-phosphate + Orthophosphate (R12241, EC 2.3.1.275). Catalysed by acyl phosphate:glycerol-3-phosphate acyltransferase: ebA4373.
* Phosphatidylserine => 2-Acyl-sn-glycero-3-phosphoserine. Phosphatidylserine + H2O <=> 2-Acyl-sn-glycero-3-phosphoserine + Fatty acid (R04034, EC 3.1.1.32). Catalysed by phospholipase A1/A2: ebA4393.
* Phosphatidylethanolamine => Phosphatidate. Phosphatidylethanolamine + H2O <=> Ethanolamine + Phosphatidate (R02051, EC 3.1.4.4). Catalysed by phospholipase D1/2: ebA6946.
* Phosphatidylethanolamine => 1-Acyl-sn-glycero-3-phosphoethanolamine. Phosphatidylethanolamine + H2O <=> 1-Acyl-sn-glycero-3-phosphoethanolamine + Fatty acid (R02053, EC 3.1.1.4). Catalysed by phospholipase A1/A2: ebA4393.
* sn-Glycero-3-phosphoethanolamine => Ethanolamine + sn-Glycerol 3-phosphate. sn-Glycero-3-phosphoethanolamine + H2O <=> Ethanolamine + sn-Glycerol 3-phosphate (R01470, EC 3.1.4.46). Catalysed by glycerophosphoryl diester phosphodiesterase: ugpQ.
* Phosphatidylethanolamine => 2-Acyl-sn-glycero-3-phosphoethanolamine. Phosphatidylethanolamine + H2O <=> 2-Acyl-sn-glycero-3-phosphoethanolamine + Fatty acid (R02054, EC 3.1.1.32). Catalysed by phospholipase A1/A2: ebA4393.
* CDP-diacylglycerol => Phosphatidylglycerophosphate. CDP-diacylglycerol + sn-Glycerol 3-phosphate <=> CMP + Phosphatidylglycerophosphate (R01801, EC 2.7.8.5). Catalysed by CDP-diacylglycerol---glycerol-3-phosphate 3-phosphatidyltransferase: pgsA (ebA5549).
* Phosphatidylglycerophosphate => Phosphatidylglycerol. Phosphatidylglycerophosphate + H2O <=> Phosphatidylglycerol + Orthophosphate (R02029, EC 3.1.3.27). Catalysed by phosphatidylglycerophosphatase A: pgpA (ebA3402), pgpA (p1B319).
* Phosphatidylglycerol => Cardiolipin. 2 Phosphatidylglycerol <=> Cardiolipin + Glycerol (R07390, EC 2.7.8.-). Catalysed by cardiolipin synthase A/B: ebA4127, cls (ebA550), ebA6964.

This pathway is Glycerophospholipid metabolism - Aromatoleum aromaticum.
KEGG pathway eba00564
Class: Metabolism > Lipid metabolism

Modules complete in this genome:
* Phosphatidylcholine (PC) biosynthesis, PE => PC (M00091)
* Phosphatidylethanolamine (PE) biosynthesis, PA => PS => PE (M00093)
